EMBL GEMs Frankia discariae BCU110501: Nucleotide Metabolism
Organism: Frankia discariae BCU110501
3 reactions and 5 genes.
The model file names no subsystems; reactions are grouped by the subsystem or pathway that their identifiers have in BiGG, VMH, KEGG or MetaCyc, so a group may be only a fragment of its pathway.

1. Adenylate kinase (Inorganic triphosphate) (ADK2), EC 2.7.4.3
   AMP + Inorganic triphosphate <-> ADP + Diphosphate  (cytosol)
   Genes: WP_018503185.1 or WP_018505112.1

2. CTP synthase  NH3 (CTPS1), EC 6.3.4.2
   ATP + Ammonium + UTP -> ADP + CTP + 2 H+ + Phosphate  (cytosol)
   Genes: WP_020572589.1

3. 5-Methylcytosine aminohydrolase (MCSNAH), EC 3.5.4.1
   H+ + H2O + 5-Methylcytosine <-> Ammonium + Thymine  (cytosol)
   Genes: WP_051105528.1 or WP_051105682.1